Menaquinone biosynthesis in Nocardia flavorosea

Class: Quinol/quinone metabolism. Proteins placed by automatic annotation (unreviewed entries).

Sub-pathway: menaquinol from 1,4-dihydroxy-2-naphthoate
Step 1 of 2: 1,4-dihydroxy-2-naphthoate polyprenyltransferase (EC 2.5.1.74). Genes: menA (HGA15_10640, A0A846YD90)
  an all-trans-polyprenyl diphosphate + 1,4-dihydroxy-2-naphthoate + H(+) = a 2-demethylmenaquinol + CO2 + diphosphate [RHEA:26478]
Step 2 of 2: demethylmenaquinone methyltransferase (EC 2.1.1.163). Genes: menG (HGA15_10705, A0A846YHK1)
  a 2-demethylmenaquinol + S-adenosyl-L-methionine = a menaquinol + S-adenosyl-L-homocysteine + H(+) [RHEA:42640]

Not placed at a step:
Member: o-succinylbenzoate synthase (EC 4.2.1.113). Genes: menC (HGA15_29910, A0A846YRU8)
  (1R,6R)-6-hydroxy-2-succinyl-cyclohexa-2,4-diene-1-carboxylate = 2-succinylbenzoate + H2O [RHEA:10196]
Member: 2-succinyl-5-enolpyruvyl-6-hydroxy-3-cyclohexene-1-carboxylic-acid synthase (EC 2.2.1.9). Genes: menD (HGA15_10675, A0A846YG29)
  isochorismate + 2-oxoglutarate + H(+) = 5-enolpyruvoyl-6-hydroxy-2-succinyl-cyclohex-3-ene-1-carboxylate + CO2 [RHEA:25593]
Member: 1,4-dihydroxy-2-naphthoyl-CoA synthase (EC 4.1.3.36). Genes: menB (HGA15_10660, A0A846YI86)
  2-succinylbenzoyl-CoA + H(+) = 1,4-dihydroxy-2-naphthoyl-CoA + H2O [RHEA:26562]
